# RNA processing > organelle machinery > RNA modification > C-to-U RNA editing > PPR-type RNA editing factor activities > RNA editing factor (DEK36)

Organism: Glycine max
Source: MapMan bin assignment (PLAZA 5.0)

Genes assigned to this bin (2):
- LOC100812437 (pentatricopeptide repeat-containing protein At4g21300)
- LOC100806592 (pentatricopeptide repeat-containing protein At4g21300)

Identifier: 16.11.3.3.4.36
Parent bin: RNA processing > organelle machinery > RNA modification > C-to-U RNA editing > PPR-type RNA editing factor activities
